spermine and spermidine degradation III

Organism: Medicago truncatula
Source: MtruncatulaCyc table of 20230103 (computationally predicted pathway/genome database)

Identifier: PWY-6441
Synonyms: polyamine degradation III
Pathway class: Spermine and Spermidine Degradation
Evidence in the reference record: computational

Summary (from the reference record of this pathway):
General Background Polyamines are widespread in both prokaryotes and eukaryotes, with spermine, spermidine, and putrescine being the most abundant ones. Polyamines play important roles in cell growth and differentiation, in responses to abiotic stress such as potassium deficiency, osmotic shock, drought and salt stress, and in plant-pathogen interactions. In plants, polyamines can be degraded via two routes, the so-called terminal catabolic pathway and the back-conversion pathway. In both cases, H2O2 was produced as a by-product. In the terminal catabolic pathway, plant apoplastic polyamine oxidases (PAOs) oxidize spermine and spermidine to 1,3-diaminopropane, H2O2 and the corresponding aminoaldehydes. These compounds cannot be converted directly to other polyamines. Therefore, this route is referred to as the terminal catabolic pathway [PMID 16406305]. In the back-conversion pathway, polyamines are interconverted. The peroxisome-localized PAOs oxidize spermine to spermidine, and consequently oxidize spermidine to putrescine [PMID 18583528]. Putrescine can be further degraded by putrescine oxidase (see putrescine degradation IV). About This Pathway In the back-conversion pathway, unlike in mammals where acetyl-derivatives of spermine and spemidine are the best substrates of PAOs, the plant PAOs characterized so far act much better on spermine and/or spermidine than their acetyl-derivatives [PMID 18583528, 18703589, 16778015].

Steps:
1. spermine + dioxygen + H2O => spermidine + 3-aminopropanal + hydrogen peroxide (EC 1.5.3.17, 1.5.3.16; RXN-9015)
   enzyme: spermine oxidase, encoded by MtrunA17_Chr1g0155921, MtrunA17_Chr1g0171381, MtrunA17_Chr2g0299181, MtrunA17_Chr3g0089841, MtrunA17_Chr3g0095231, MtrunA17_Chr3g0100181, MtrunA17_Chr3g0109701, MtrunA17_Chr3g0142301, MtrunA17_Chr5g0442341, MtrunA17_Chr6g0484711, MtrunA17_Chr8g0360771
2. spermidine + dioxygen + H2O => putrescine + 3-aminopropanal + hydrogen peroxide (EC 1.5.3.17; RXN-12089)
   enzyme: spermidine oxidase, encoded by MtrunA17_Chr1g0155921, MtrunA17_Chr1g0171381, MtrunA17_Chr2g0299181, MtrunA17_Chr3g0089841, MtrunA17_Chr3g0095231, MtrunA17_Chr3g0100181, MtrunA17_Chr3g0109701, MtrunA17_Chr3g0142301, MtrunA17_Chr5g0442341, MtrunA17_Chr6g0484711, MtrunA17_Chr8g0360771

Genes (11): MtrunA17_Chr1g0155921, MtrunA17_Chr1g0171381, MtrunA17_Chr2g0299181, MtrunA17_Chr3g0089841, MtrunA17_Chr3g0095231, MtrunA17_Chr3g0100181, MtrunA17_Chr3g0109701, MtrunA17_Chr3g0142301, MtrunA17_Chr5g0442341, MtrunA17_Chr6g0484711, MtrunA17_Chr8g0360771
